Organism: Mus musculus (translated from human by orthology)

Regulation collected from pathway and interaction resources:
- Transcription factors without a cited paper, each regulates transcription of [this gene product]: E2f1 [PAZAR, RegNetwork, TRED, DoRothEA confidence A]
- Binding partners, no direction known: Lnx1 [HuRI, IntAct; PMID 25416956, 32296183]; Tacc1 [HuRI, IntAct; PMID 21516116, 25416956]

Target: Memo1
Identifier: Q91VH6
Protein name: Protein MEMO1